Organism: Saccharibacillus brassicae. Proteins placed by automatic annotation (unreviewed entries).

Member: coproporphyrinogen III oxidase (coproporphyrin-forming) (EC 1.3.3.15). Genes: hemG (FFV09_18330, A0A4Y6V1E8)
  coproporphyrinogen III + 3 O2 = coproporphyrin III + 3 H2O2 [RHEA:43436]
Member: coproporphyrin ferrochelatase (EC 4.99.1.9). Genes: cpfC (FFV09_18325, A0A4Y6V2B9)
  Fe-coproporphyrin III + 2 H(+) = coproporphyrin III + Fe(2+) [RHEA:49572]

Pathway: protoheme biosynthesis (porphyrin-containing compound metabolism) in Saccharibacillus brassicae.
